Organism: Manihot esculenta
Source: MapMan bin assignment (MapMan store resource 540)

Genes assigned to this bin (1):
- LOC110603690 (nuclear-pore anchor)

MapMan bin: Protein translocation > nucleus > nuclear pore complex (NPC) > nuclear basket > nucleoporin (NUA)
Identifier: 23.5.1.5.2
Parent bin: Protein translocation > nucleus > nuclear pore complex (NPC) > nuclear basket
